AMP biosynthesis via de novo pathway in Arthrobacter yangruifuii

Class: Purine metabolism. Proteins placed by automatic annotation (unreviewed entries).

Sub-pathway: AMP from IMP
Step 1 of 2: adenylosuccinate synthase (EC 6.3.4.4). Genes: purA (GD627_00155, A0A5N6MS31)
  IMP + L-aspartate + GTP = N(6)-(1,2-dicarboxyethyl)-AMP + GDP + phosphate + 2 H(+) [RHEA:15753]
Step 2 of 2: adenylosuccinate lyase (EC 4.3.2.2). Genes: purB (GD627_01615, A0A5N6MSB8)
  N(6)-(1,2-dicarboxyethyl)-AMP = fumarate + AMP [RHEA:16853]
  (2S)-2-[5-amino-1-(5-phospho-beta-D-ribosyl)imidazole-4-carboxamido]succinate = 5-amino-1-(5-phospho-beta-D-ribosyl)imidazole-4-carboxamide + fumarate [RHEA:23920]
